Aminoacyl-tRNA biosynthesis - Dolosigranulum pigrum
KEGG pathway dpm00970
Organism: Dolosigranulum pigrum (Prokaryotes > Bacteria > Bacilli > Dolosigranulum)
Projected from a reference pathway through KEGG orthologs, so not all of it need apply to this organism.
Class: Genetic Information Processing > Translation

Reactions:
L-Tyrosine => L-Tyrosyl-tRNA(Tyr). ATP + L-Tyrosine + tRNA(Tyr) <=> AMP + Diphosphate + L-Tyrosyl-tRNA(Tyr) (R02918, EC 6.1.1.1). Catalysed by tyrosyl-tRNA synthetase: FNV33_01100.
L-Alanine => L-Alanyl-tRNA. ATP + L-Alanine + tRNA(Ala) <=> AMP + Diphosphate + L-Alanyl-tRNA (R03038, EC 6.1.1.7). Catalysed by alanyl-tRNA synthetase: alaS (FNV33_07380).
L-Arginine => L-Arginyl-tRNA(Arg). ATP + L-Arginine + tRNA(Arg) <=> AMP + Diphosphate + L-Arginyl-tRNA(Arg) (R03646, EC 6.1.1.19). Catalysed by arginyl-tRNA synthetase: argS (FNV33_02100), FNV33_02415.
L-Asparagine => L-Asparaginyl-tRNA(Asn). ATP + L-Asparagine + tRNA(Asn) <=> AMP + Diphosphate + L-Asparaginyl-tRNA(Asn) (R03648, EC 6.1.1.22). Catalysed by asparaginyl-tRNA synthetase: asnS (FNV33_03950).
L-Asparaginyl-tRNA(Asn) => L-Aspartyl-tRNA(Asn). L-Asparaginyl-tRNA(Asn) + L-Glutamate + Orthophosphate + ADP <=> L-Aspartyl-tRNA(Asn) + L-Glutamine + ATP + H2O (R04212, EC 6.3.5.6). Catalysed by aspartyl-tRNA(Asn)/glutamyl-tRNA(Gln) amidotransferase subunit A: gatA (FNV33_05660); aspartyl-tRNA(Asn)/glutamyl-tRNA(Gln) amidotransferase subunit B: gatB (FNV33_05655); aspartyl-tRNA(Asn)/glutamyl-tRNA(Gln) amidotransferase subunit C: gatC (FNV33_05665).
L-Cysteine => L-Cysteinyl-tRNA(Cys). ATP + L-Cysteine + tRNA(Cys) <=> AMP + Diphosphate + L-Cysteinyl-tRNA(Cys) (R03650, EC 6.1.1.16). Catalysed by cysteinyl-tRNA synthetase: FNV33_00935.
L-Glutamate => L-Glutamyl-tRNA(Gln). ATP + L-Glutamate + tRNA(Gln) <=> AMP + Diphosphate + L-Glutamyl-tRNA(Gln) (R03651, EC 6.1.1.24). Catalysed by nondiscriminating glutamyl-tRNA synthetase: FNV33_00720.
Glutaminyl-tRNA => L-Glutamyl-tRNA(Gln). Glutaminyl-tRNA + L-Glutamate + Orthophosphate + ADP <=> L-Glutamyl-tRNA(Gln) + L-Glutamine + ATP + H2O (R03905, EC 6.3.5.7). Catalysed by aspartyl-tRNA(Asn)/glutamyl-tRNA(Gln) amidotransferase subunit A: gatA; aspartyl-tRNA(Asn)/glutamyl-tRNA(Gln) amidotransferase subunit B: gatB; aspartyl-tRNA(Asn)/glutamyl-tRNA(Gln) amidotransferase subunit C: gatC.
Glycine => Glycyl-tRNA(Gly). ATP + Glycine + tRNA(Gly) <=> AMP + Diphosphate + Glycyl-tRNA(Gly) (R03654, EC 6.1.1.14). Catalysed by glycyl-tRNA synthetase alpha chain: glyQ (FNV33_04880); glycyl-tRNA synthetase beta chain: FNV33_04885.
L-Histidine => L-Histidyl-tRNA(His). ATP + L-Histidine + tRNA(His) <=> AMP + Diphosphate + L-Histidyl-tRNA(His) (R03655, EC 6.1.1.21). Catalysed by histidyl-tRNA synthetase: FNV33_04690.
L-Isoleucine => L-Isoleucyl-tRNA(Ile). ATP + L-Isoleucine + tRNA(Ile) <=> AMP + Diphosphate + L-Isoleucyl-tRNA(Ile) (R03656, EC 6.1.1.5). Catalysed by isoleucyl-tRNA synthetase: ileS (FNV33_06315).
L-Leucine => L-Leucyl-tRNA. ATP + L-Leucine + tRNA(Leu) <=> AMP + Diphosphate + L-Leucyl-tRNA (R03657, EC 6.1.1.4). Catalysed by leucyl-tRNA synthetase: FNV33_05530.
L-Lysine => L-Lysyl-tRNA. ATP + L-Lysine + tRNA(Lys) <=> AMP + Diphosphate + L-Lysyl-tRNA (R03658, EC 6.1.1.6). Catalysed by lysyl-tRNA synthetase, class II: lysS (FNV33_00040).
L-Methionine => L-Methionyl-tRNA. ATP + L-Methionine + tRNA(Met) <=> AMP + Diphosphate + L-Methionyl-tRNA (R03659, EC 6.1.1.10). Catalysed by methionyl-tRNA synthetase: metG (FNV33_02390).
L-Methionyl-tRNA + 10-Formyltetrahydrofolate <=> Tetrahydrofolate + N-Formylmethionyl-tRNA (R03940, EC 2.1.2.9). Catalysed by methionyl-tRNA formyltransferase: FNV33_03595.
L-Phenylalanine => L-Phenylalanyl-tRNA(Phe). ATP + L-Phenylalanine + tRNA(Phe) <=> AMP + Diphosphate + L-Phenylalanyl-tRNA(Phe) (R03660, EC 6.1.1.20). Catalysed by phenylalanyl-tRNA synthetase alpha chain: pheS (FNV33_05965); phenylalanyl-tRNA synthetase beta chain: FNV33_05960.
L-Proline => L-Prolyl-tRNA(Pro). ATP + L-Proline + tRNA(Pro) <=> AMP + Diphosphate + L-Prolyl-tRNA(Pro) (R03661, EC 6.1.1.15). Catalysed by prolyl-tRNA synthetase: FNV33_04625.
L-Serine => L-Seryl-tRNA(Ser). ATP + L-Serine + tRNA(Ser) <=> AMP + Diphosphate + L-Seryl-tRNA(Ser) (R03662, EC 6.1.1.11). Catalysed by seryl-tRNA synthetase: serS (FNV33_01965).
L-Threonine => L-Threonyl-tRNA(Thr). ATP + L-Threonine + tRNA(Thr) <=> AMP + Diphosphate + L-Threonyl-tRNA(Thr) (R03663, EC 6.1.1.3). Catalysed by threonyl-tRNA synthetase: thrS (FNV33_03915).
L-Tryptophan => L-Tryptophanyl-tRNA(Trp). ATP + L-Tryptophan + tRNA(Trp) <=> AMP + Diphosphate + L-Tryptophanyl-tRNA(Trp) (R03664, EC 6.1.1.2). Catalysed by tryptophanyl-tRNA synthetase: trpS (FNV33_08890).
L-Valine => L-Valyl-tRNA(Val). ATP + L-Valine + tRNA(Val) <=> AMP + Diphosphate + L-Valyl-tRNA(Val) (R03665, EC 6.1.1.9). Catalysed by valyl-tRNA synthetase: FNV33_06750.
L-Aspartate => L-Aspartyl-tRNA(Asp). tRNA(Asp) + L-Aspartate + ATP <=> L-Aspartyl-tRNA(Asp) + Diphosphate + AMP (R05577, EC 6.1.1.12). Catalysed by aspartyl-tRNA synthetase: aspS (FNV33_04695).
L-Glutamate => L-Glutamyl-tRNA(Glu). tRNA(Glu) + L-Glutamate + ATP <=> L-Glutamyl-tRNA(Glu) + Diphosphate + AMP (R05578, EC 6.1.1.24). Catalysed by nondiscriminating glutamyl-tRNA synthetase: FNV33_00720.
L-Serine => L-Seryl-tRNA(Sec). ATP + L-Serine + tRNA(Sec) <=> AMP + Diphosphate + L-Seryl-tRNA(Sec) (R08218, EC 6.1.1.11). Catalysed by seryl-tRNA synthetase: serS.
L-Seryl-tRNA(Sec) => L-Selenocysteinyl-tRNA(Sec). L-Seryl-tRNA(Sec) + Selenophosphoric acid <=> L-Selenocysteinyl-tRNA(Sec) + Orthophosphate (R08219, EC 2.9.1.1). Catalysed by L-seryl-tRNA(Ser) seleniumtransferase: FNV33_08310.

Other genes on the map:
FNV33_00020: tRNA-Ala [K14218]
FNV33_02360: tRNA-Ala [K14218]
FNV33_06175: tRNA-Arg [K14219]
FNV33_06875: tRNA-Arg [K14219]
FNV33_08470: tRNA-Arg [K14219]
FNV33_08580: tRNA-Arg [K14219]
FNV33_00005: tRNA-Asn [K14220]
FNV33_02375: tRNA-Asn [K14220]
FNV33_06830: tRNA-Asp [K14221]
FNV33_06860: tRNA-Asp [K14221]
FNV33_08535: tRNA-Asp [K14221]
FNV33_08505: tRNA-Cys [K14222]
FNV33_08115: tRNA-Gln [K14223]
FNV33_08510: tRNA-Gln [K14223]
FNV33_06840: tRNA-Glu [K14224]
FNV33_08125: tRNA-Glu [K14224]
FNV33_08550: tRNA-Glu [K14224]
FNV33_06855: tRNA-Gly [K14225]
FNV33_06885: tRNA-Gly [K14225]
FNV33_08560: tRNA-Gly [K14225]
FNV33_08590: tRNA-Gly [K14225]
FNV33_08515: tRNA-His [K14226]
FNV33_06850: tRNA-Ile [K14227]
FNV33_08555: tRNA-Ile [K14227]
FNV33_02720: tRNA-Leu [K14228]
FNV33_06880: tRNA-Leu [K14228]
FNV33_06895: tRNA-Leu [K14228]
FNV33_08500: tRNA-Leu [K14228]
FNV33_08585: tRNA-Leu [K14228]
FNV33_06900: tRNA-Lys [K14229]
FNV33_08475: tRNA-Lys [K14229]
FNV33_06865: tRNA-Met [K14230]
FNV33_08540: tRNA-Met [K14230]
FNV33_08565: tRNA-Met [K14230]
FNV33_08570: tRNA-Met [K14230]
FNV33_06825: tRNA-Phe [K14231]
FNV33_08530: tRNA-Phe [K14231]
FNV33_06870: tRNA-Pro [K14232]
FNV33_08575: tRNA-Pro [K14232]
FNV33_05845: tRNA-Ser [K14233]
FNV33_06835: tRNA-Ser [K14233]
FNV33_06845: tRNA-Ser [K14233]
FNV33_08545: tRNA-Ser [K14233]
FNV33_06890: tRNA-Thr [K14234]
FNV33_08085: tRNA-Thr [K14234]
FNV33_08595: tRNA-Thr [K14234]
FNV33_08520: tRNA-Trp [K14235]
FNV33_09565: tRNA-Trp [K14235]
FNV33_09920: tRNA-Trp [K14235]
FNV33_08120: tRNA-Tyr [K14236]
FNV33_08525: tRNA-Tyr [K14236]
FNV33_01090: tRNA-Val [K14237]
FNV33_06905: tRNA-Val [K14237]
FNV33_08480: tRNA-Val [K14237]
